Alanine and aspartate metabolism in Prevotella buccae D17
Subsystem of AGORA2 Prevotella buccae D17, a genome-scale metabolic model of Prevotella buccae D17, version 2.01. It holds 9 reactions and 13 genes.
Reactions are grouped by the subsystem they have in other AGORA2 strains.

reaction | equation | compartment | EC | gene rule | PMID
2-oxosuccinamate amidohydrolase | 2-Oxosuccinamate + H2O <-> Ammonium + Oxaloacetate | cytoplasm | - | HMPREF0649_RS06365 | -
Aspartate Transaminase | 2-Oxoglutarate + L-aspartate <-> L-glutamate + Oxaloacetate | cytoplasm | 2.6.1.1 | 575611.3.1160.peg or 575611.3.1832.peg or 575611.3.2288.peg or 575611.3.79.peg | -
Alanine Racemase | L-alanine <-> D-alanine | cytoplasm | 5.1.1.1 | 575611.3.2069.peg | -
D-alanine--D-alanine ligase (EC 6.3.2.4) | 2 D-alanine + ATP -> ADP + D-Alanyl-D-alanine + H+ + phosphate | cytoplasm | 6.3.2.4 | - | -
N-Acetyl-L-Aspartate Amidohydrolase | N-acetyl-L-aspartate(2-) + H2O -> Acetate + L-aspartate | cytoplasm | 3.5.1.15 | HMPREF0649_RS03250 | -
Argininosuccinate Synthase | L-aspartate + ATP + L-citrulline -> AMP + N(omega)-(L-Arginino)succinate + H+ + Diphosphate | cytoplasm | 6.3.4.5 | 575611.3.625_23.peg | -
Argininosuccinate Lyase | N(omega)-(L-Arginino)succinate <-> L-arginine + Fumarate | cytoplasm | 4.3.2.1 | 575611.3.2388_26.peg or 575611.3.264_25.peg | -
asparagine synthetase | L-aspartate + ATP + Ammonium -> AMP + L-asparagine + H+ + Diphosphate | cytoplasm | 6.3.1.1 | 575611.3.2295.peg | -
L-Asparagine Amidohydrolase / Cyanoamino Acid Metabolism / Nitrogen Metabolism Ec:3.5.1.1 Ec:3.5.1.38 | L-asparagine + H2O -> L-aspartate + Ammonium | cytoplasm | 3.5.1.38 | 575611.3.239_15.peg or 575611.3.524_16.peg | -

Genes: HMPREF0649_RS06365, 575611.3.2069.peg, 575611.3.2388_26.peg, 575611.3.264_25.peg, 575611.3.625_23.peg, 575611.3.2295.peg, 575611.3.1160.peg, 575611.3.1832.peg, 575611.3.2288.peg, 575611.3.79.peg, HMPREF0649_RS03250, 575611.3.239_15.peg, 575611.3.524_16.peg